Path2Models BMID000000141289: Biosynthesis of ansamycins
Organism: Alteromonas macleodii (strain DSM 17117 / Deep ecotype)
1 reaction and 1 gene.
The model assigns no subsystems; reactions are grouped by the KEGG pathway of their KEGG reaction, so a group may be only a fragment of its pathway. Arrows are two-way because the pipeline did not curate directions.

1. sedoheptulose-7-phosphate:D-glyceraldehyde-3-phosphate glycolaldehydetransferase (MNXR60191_i), EC 2.2.1.-, 2.2.1.1
   sedoheptulose 7-phosphate(2-) + 1-deoxy-1-imino-D-erythrose 4-phosphate <=> 3-amino-3-deoxy-D-fructose 6-phosphate + D-ribose 5-phosphate  (intracellular)
   Genes: MADE_1004345